Organism: Streptomyces eurocidicus. Proteins placed by automatic annotation (unreviewed entries).

Member: glutathione gamma-glutamate hydrolase (EC 3.4.19.13); gamma-glutamyltransferase (EC 2.3.2.2). Genes: AF335_18715 (A0A2N8NUX4)
  glutathione + H2O = L-cysteinylglycine + L-glutamate [RHEA:28807]
  an S-substituted glutathione + H2O = an S-substituted L-cysteinylglycine + L-glutamate [RHEA:59468]
  an N-terminal (5-L-glutamyl)-[peptide] + an alpha-amino acid = 5-L-glutamyl amino acid + an N-terminal L-alpha-aminoacyl-[peptide] [RHEA:23904]

Pathway: glutathione metabolism (sulfur metabolism) in Streptomyces eurocidicus.
